Pathway: Tryptophan metabolism - Temnothorax americanus
KEGG pathway tame00380
Organism: Temnothorax americanus (Eukaryotes > Animals > Insects > Hymenoptera)
The steps and any description are KEGG's general ones. This genome's genes are matched to them by orthology.
Only part of this genome's gene assignments is listed here.
Class: Metabolism > Amino acid metabolism

Melatonin biosynthesis, animals, tryptophan => serotonin => melatonin (module M00037, partly present):
(1) L-Tryptophan => 5-Hydroxy-L-tryptophan. Tetrahydrobiopterin + L-Tryptophan + Oxygen <=> 5-Hydroxy-L-tryptophan + Dihydrobiopterin + H2O (R01814, EC 1.14.16.4). Catalysed by tryptophan 5-monooxygenase: Trhn (143896679).
(2) 5-Hydroxy-L-tryptophan => Serotonin. 5-Hydroxy-L-tryptophan <=> Serotonin + CO2 (R02701, EC 4.1.1.28). Catalysed by aromatic-L-amino-acid/L-tryptophan decarboxylase: 143893295, Ddc (143893439).
(3) Serotonin => N-Acetylserotonin. Reaction R02911.
(4) N-Acetylserotonin => Melatonin. Reaction R03130.

Further reactions:
* L-Tryptophan => L-Formylkynurenine. L-Tryptophan + Oxygen <=> L-Formylkynurenine (R00678, EC 1.13.11.11). Catalysed by tryptophan 2,3-dioxygenase: Vermilion (143898950).
* L-Tryptophan => Tryptamine. L-Tryptophan <=> Tryptamine + CO2 (R00685, EC 4.1.1.105, 4.1.1.28). Catalysed by aromatic-L-amino-acid/L-tryptophan decarboxylase: 143893295, Ddc.
* 3-Hydroxyanthranilate => Cinnavalininate. 2 3-Hydroxyanthranilate + 4 Oxygen <=> Cinnavalininate + 2 Superoxide + 2 Hydrogen peroxide + 2 H+ (R02670, EC 1.11.1.6). Catalysed by catalase: Cat (143895567).
* Indole-3-acetaldehyde => Indole-3-acetate. Indole-3-acetaldehyde + NAD+ + H2O <=> Indole-3-acetate + NADH + H+ (R02678, EC 1.2.1.3). Catalysed by aldehyde dehydrogenase (NAD+): Aldh (143896152), 143908194; aldehyde dehydrogenase family 7 member A1: Aldh7a1 (143904178).
* L-Kynurenine => 4-(2-Aminophenyl)-2,4-dioxobutanoate. L-Kynurenine + 2-Oxoglutarate <=> 4-(2-Aminophenyl)-2,4-dioxobutanoate + L-Glutamate (R01956, EC 2.6.1.7). Catalysed by kynurenine---oxoglutarate transaminase / cysteine-S-conjugate beta-lyase / glutamine---phenylpyruvate transaminase: Kyat (143893312).
* 3-Hydroxy-L-kynurenine => 4-(2-Amino-3-hydroxyphenyl)-2,4-dioxobutanoate. 3-Hydroxy-L-kynurenine + 2-Oxoglutarate <=> 4-(2-Amino-3-hydroxyphenyl)-2,4-dioxobutanoate + L-Glutamate (R04171, EC 2.6.1.7). Catalysed by kynurenine---oxoglutarate transaminase / cysteine-S-conjugate beta-lyase / glutamine---phenylpyruvate transaminase: Kyat.
* 2-Oxoadipate => Glutaryl-CoA. 2-Oxoadipate + CoA + NAD+ <=> Glutaryl-CoA + CO2 + NADH + H+ (R01933, EC 1.2.1.-). Catalysed by dihydrolipoyl dehydrogenase: 143899618; 2-oxoglutarate dehydrogenase E2 component (dihydrolipoamide succinyltransferase): 143894996; 2-oxoadipate dehydrogenase E1 component: 143903994.
* Glutaryl-CoA => Crotonoyl-CoA. Glutaryl-CoA + Electron-transferring flavoprotein <=> Crotonoyl-CoA + Reduced electron-transferring flavoprotein + CO2 (R02488, EC 1.3.8.6). Catalysed by glutaryl-CoA dehydrogenase: 143904338.
* Crotonoyl-CoA => (S)-3-Hydroxybutanoyl-CoA. (S)-3-Hydroxybutanoyl-CoA <=> Crotonoyl-CoA + H2O (R03026, EC 4.2.1.17). Catalysed by enoyl-CoA hydratase: Echs1 (143908633); enoyl-CoA hydratase / long-chain 3-hydroxyacyl-CoA dehydrogenase: Mtpalpha (143897728).
* Acetoacetyl-CoA => Acetyl-CoA. 2 Acetyl-CoA <=> CoA + Acetoacetyl-CoA (R00238, EC 2.3.1.9). Catalysed by acetyl-CoA C-acetyltransferase: Acat1 (143894618), Acat2 (143908296).
* 5-Hydroxykynurenine => 5-Hydroxykynurenamine. 5-Hydroxykynurenamine + CO2 <=> 5-Hydroxykynurenine (R04909, EC 4.1.1.28). Catalysed by aromatic-L-amino-acid/L-tryptophan decarboxylase: 143893295, Ddc.
* 5-Hydroxyindoleacetaldehyde => 5-Hydroxyindoleacetate. 5-Hydroxyindoleacetaldehyde + NAD+ + H2O <=> 5-Hydroxyindoleacetate + H+ + NADH (R04903, EC 1.2.1.3). Catalysed by aldehyde dehydrogenase (NAD+): Aldh, 143908194; aldehyde dehydrogenase family 7 member A1: Aldh7a1.
